Pathway: Hormone signaling - Molothrus ater (brown-headed cowbird)
KEGG pathway mate04081
Organism: Molothrus ater (brown-headed cowbird) (Eukaryotes > Animals > Birds > Passeriformes)
Projected from a reference pathway through KEGG orthologs, so not all of it need apply to this organism.
Only part of this genome's gene assignments is listed here.
Class: Environmental Information Processing > Signaling molecules and interaction

[Interactions and regulation (reference wiring, genes placed by orthology)]
* TRHR/118694685 [TRHR] activates GNA11 group (GNA11, GNB1, GNB5, GNG4, GNG5, GNG7, GNG10, GNG12, 118699004 [GNAQ], 118684295 [GNG11]).
* GNA11 group activates PLCB1/PLCB4/PLCB2.
* Urodilatin activates NPR1.
* NPR1 activates 3',5'-Cyclic GMP.
* 3',5'-Cyclic GMP activates PRKG1/PRKG2.
* SST activates SSTR2 group (SSTR2, SSTR3, SSTR4, SSTR5).
* SSTR2 group activates GNAI2 group (GNAI2, GNAI3, GNAI1, GNB1, GNB5, GNG4, GNG5, GNG7, GNG10, GNG12, 118684295 [GNG11]).
* GNAI2 group inhibits ADCY1 group (ADCY1, ADCY2, ADCY5, ADCY6, ADCY7, ADCY8, ADCY9).
* ADCY1 group activates 3',5'-Cyclic AMP.
* 3',5'-Cyclic AMP activates PRKACB.
* CRH activates CRHR2.
* CRHR2 activates GNA11 group, GNAI2 group and GNAS group (GNAS, GNB1, GNB5, GNG4, GNG5, GNG7, GNG10, GNG12, 118684295 [GNG11]).
* GNAS group activates ADCY1 group.
* 118690781 [GNRHR]/118690783 [GNRHR]/118690959 [GNRHR] activates GNA11 group and GNAS group.
* GHRHR activates GNAS group.
* L-Noradrenaline/L-Adrenaline activates ADRA1A/ADRA1B/ADRA1D, ADRA2A/ADRA2C and ADRB1.
* ADRB1 activates GNAS group and GNAI2 group.
* ADRA2A/ADRA2C activates GNAI2 group.
* ADRA1A/ADRA1B/ADRA1D activates GNA11 group.
* HCRTR2 activates GNA11 group and GNAS group.
* PRLHR/118686817 [PRLHR] activates GNA11 group and GNAI2 group.
* Dopamine activates DRD1/DRD5/118688534 [DRD5], DRD2/DRD3/DRD4 and the complex of DRD1 + DRD2.
* DRD2/DRD3/DRD4 activates GNAI2 group.
* DRD1/DRD5/118688534 [DRD5] activates GNAS group.
* DRD1 activates GNA11 group.
* DRD1 binds DRD2.
* AGTR1 activates GNA11 group.
* AGTR2 activates GNAI2 group.
* GNAI2 group activates NOS1.
* 118685796 [AVP] activates AVPR1A/AVPR1B.
* AVPR1A/AVPR1B activates GNAS group.
* 118693612 [MCHR1] activates GNA11 group and GNAI2 group.
* OXTR activates GNA11 group.
* IGF1/IGF2 activates IGF1R.
* IGF1R activates IRS1.
* IRS1 activates PIK3CA group (PIK3CA, PIK3CB, PIK3CD, PIK3R3, PIK3R2, PIK3R1).
* INS activates INSR.
* INSR activates IRS1.
* PDYN activates OPRD1/OPRK1/OPRM1.
* OPRD1/OPRK1/OPRM1 activates GNA11 group and GNAI2 group.
* GH1 activates GHR.
* GHR activates JAK2.
* JAK2 activates 118696654 [STAT5B].
* beta-Endorphin activates OPRD1/OPRK1/OPRM1.
* GHSR activates GNAS group and GNA11 group.
* FSHB/CGA activates FSHR.
* FSHR activates GNAS group.
* 3',5'-Cyclic AMP activates RAPGEF3/RAPGEF4.
* CGA activates 118685722 [LHCGR].
* 118685722 [LHCGR] activates GNAS group and GNA11 group.
* alpha-Melanotropin/beta-Melanotropin/gamma-Melanotropin activates MC2R/MC4R.
* MC2R/MC4R activates GNAS group, GNAI2 group and GNA11 group.
* Corticotropin activates MC2R/MC4R.
* CCK activates CCKAR.
* CCKAR activates GNA11 group and GNA13 group (GNA13, GNB1, GNB5, GNG4, GNG5, GNG7, GNG10, GNG12, 118684295 [GNG11]).
* GNA13 group activates RHOA.
* GUCY2C activates 3',5'-Cyclic GMP.
* PRL/118698468 [PRL] activates PRLR.
* PRLR activates JAK2.
* JAK2 activates STAT3/118696654 [STAT5B].
* Triiodothyronine activates THRB.
* VIP activates VIPR1/118701715 [VIPR1].
* VIPR1/118701715 [VIPR1] activates GNAS group, GNAI2 group and GNA11 group.
* Triiodothyronine activates ITGAV/ITGB3.
* ITGAV/ITGB3 activates PLCB1/PLCB4/PLCB2 and SRC.
* Thyroxine activates ITGAV/ITGB3.
* MLN activates MLNR.
* AMH activates AMHR2.
* AMHR2 activates SMAD1/SMAD5.
* AMHR2 binds BMPR1A/BMPR1B.
* Estradiol-17beta activates ESR1.
* ESR1 activates SRC.
* SRC activates PIK3CA group.
* PTH1R/118696513 [PTH1R] activates GNA11 group and GNAS group.
* ADIPOQ activates ADIPOR1/ADIPOR2.
* ADIPOR1/ADIPOR2 activates APPL1.
* APPL1 activates STK11.
* LEP/118698187 [LEP] activates LEPR.
* LEPR activates JAK2.
* MPL activates JAK2.

[Genes]
* PIK3CA (118689933): phosphatidylinositol-4,5-bisphosphate 3-kinase catalytic subunit alpha/beta/delta [K00922; EC 2.7.1.153]
* PIK3CB (118690343): phosphatidylinositol-4,5-bisphosphate 3-kinase catalytic subunit alpha/beta/delta [K00922; EC 2.7.1.153]
* PIK3CD (118694961): phosphatidylinositol-4,5-bisphosphate 3-kinase catalytic subunit alpha/beta/delta [K00922; EC 2.7.1.153]
* DIO1 (118689355): type I thyroxine 5'-deiodinase [K01562; EC 1.21.99.4]
* PIK3R3 (118689843): phosphoinositide-3-kinase regulatory subunit alpha/beta/delta [K02649]
* PIK3R2 (118697111): phosphoinositide-3-kinase regulatory subunit alpha/beta/delta [K02649]
* PIK3R1 (118699090): phosphoinositide-3-kinase regulatory subunit alpha/beta/delta [K02649]
* ADRA1A (118695275): adrenergic receptor alpha-1A [K04135]
* ADRA1B (118692330): adrenergic receptor alpha-1B [K04136]
* ADRA1D (118686279): adrenergic receptor alpha-1D [K04137]
* ADRA2A (118688555): adrenergic receptor alpha-2A [K04138]
* ADRA2C (118686572): adrenergic receptor alpha-2C [K04140]
* ADRB1 (118688566): adrenergic receptor beta-1 [K04141]
* DRD1 (118692267): dopamine receptor D1 [K04144]
* DRD2 (118695774): dopamine receptor D2 [K04145]
* DRD3 (118692899): dopamine receptor D3 [K04146]
* DRD4 (118687420): dopamine receptor D4 [K04147]
* AGTR1 (118690201): angiotensin II receptor type 1 [K04166]
* AGTR2 (118698754): angiotensin II receptor type 2 [K04167]
* CCKAR (118686500): cholecystokinin A receptor [K04194]
* MC2R (118701939): melanocortin 2 receptor [K04200]
* MC4R (118684423): melanocortin 4 receptor [K04202]
* OPRD1 (118695614): delta-type opioid receptor [K04213]
* OPRK1 (118683964): kappa-type opioid receptor [K04214]
* OPRM1 (118684892): mu-type opioid receptor [K04215]
* SSTR2 (118693952): somatostatin receptor 2 [K04218]
* SSTR3 (118698329): somatostatin receptor 3 [K04219]
* SSTR4 (118685413): somatostatin receptor 4 [K04220]
* SSTR5 (118692756): somatostatin receptor 5 [K04221]
* AVPR1A (118698459): arginine vasopressin receptor 1A [K04226]
* AVPR1B (118696357): arginine vasopressin receptor 1B [K04227]
* OXTR (118691673): oxytocin receptor [K04229]
* HCRTR2 (118684528): hypocretin (orexin) receptor 2 [K04239]
* FSHR (118685166): follicle stimulating hormone receptor [K04247]
* 118685722: lutropin-choriogonadotropic hormone receptor [K04248]
* 118690781: gonadotropin-releasing hormone II receptor-like [K04280]
* 118690783: LOW QUALITY PROTEIN: gonadotropin-releasing hormone II receptor-like [K04280]
* 118690959: gonadotropin-releasing hormone II receptor-like [K04280]
* 118694685: thyrotropin-releasing hormone receptor [K04282]
* TRHR (118695402): thyrotropin-releasing hormone receptor [K04282]
* GHSR (118689910): growth hormone secretagogue receptor [K04284]
* 118686817: prolactin releasing hormone receptor [K04314]
* PRLHR (118688284): prolactin releasing hormone receptor [K04314]
* 118693612: melanin-concentrating hormone receptor 1 [K04320]
* PRKACB (118689335): protein kinase A [K04345; EC 2.7.11.11]
* GNG12 (118689833): guanine nucleotide-binding protein G(I)/G(S)/G(O) subunit gamma-12 [K04347]
* RAPGEF4 (118688689): Rap guanine nucleotide exchange factor 4 [K04351]
* JAK2 (118699230): Janus kinase 2 [K04447; EC 2.7.10.2]
* RHOA (118691546): Ras homolog gene family, member A [K04513]
* INS (118687761): insulin [K04526]
* INSR (118696884): insulin receptor [K04527; EC 2.7.10.1]
* GNB1 (118694839): guanine nucleotide-binding protein G(I)/G(S)/G(T) subunit beta-1 [K04536]
* GNB5 (118690677): guanine nucleotide-binding protein subunit beta-5 [K04539]
* GNG4 (118685634): guanine nucleotide-binding protein G(I)/G(S)/G(O) subunit gamma-4 [K04541]
* GNG5 (118689598): guanine nucleotide-binding protein G(I)/G(S)/G(O) subunit gamma-5 [K04542]
* GNG7 (118697134): guanine nucleotide-binding protein G(I)/G(S)/G(O) subunit gamma-7 [K04543]
* GNG10 (118699123): guanine nucleotide-binding protein G(I)/G(S)/G(O) subunit gamma-10 [K04545]
* 118684295: guanine nucleotide-binding protein G(I)/G(S)/G(O) subunit gamma-11 [K04546]
* CRHR2 (118701769): corticotropin releasing hormone receptor 2 [K04579]
* GHRHR (118694884): growth hormone releasing hormone receptor [K04584]
* 118696513: parathyroid hormone receptor 1 [K04585]
* PTH1R (118701869): parathyroid hormone receptor 1 [K04585]
* VIPR1 (118684185): vasoactive intestinal peptide receptor 1 [K04589]
* 118701715: vasoactive intestinal peptide receptor 1 [K04589]
* GNAI2 (118691592): guanine nucleotide-binding protein G(i) subunit alpha [K04630]
* GNAI3 (118696248): guanine nucleotide-binding protein G(i) subunit alpha [K04630]
* GNAI1 (118697826): guanine nucleotide-binding protein G(i) subunit alpha [K04630]
* GNAS (118694425): guanine nucleotide-binding protein G(s) subunit alpha [K04632]
* 118699004: guanine nucleotide-binding protein G(q) subunit alpha-like [K04634]
* GNA11 (118696895): guanine nucleotide-binding protein subunit alpha-11 [K04635]
* GNA13 (118693832): guanine nucleotide-binding protein subunit alpha-13 [K04639]
* AMH (118697073): anti-mullerian hormone [K04665]
* AMHR2 (118697202): anti-mullerian hormone receptor type-2 [K04672; EC 2.7.11.30]
* BMPR1A (118688524): bone morphogenetic protein receptor type-1A [K04673; EC 2.7.11.30]
* SMAD1 (118686591): mothers against decapentaplegic homolog 1 [K04676]
* STAT3 (118696667): signal transducer and activator of transcription 3 [K04692]
* LEPR (118689853): leptin receptor [K05062]
* GHR (118699559): growth hormone receptor [K05080]
* PRLR (118699514): prolactin receptor [K05081]
* MPL (118689736): thrombopoietin receptor [K05082]
* IGF1R (118690548): insulin-like growth factor 1 receptor [K05087; EC 2.7.10.1]
* CCK (118684179): cholecystokinin [K05226]
* SST (118690374): somatostatin [K05237]
* 118685796: arginine vasopressin [K05242]
* FSHB (118687544): follitropin subunit beta [K05250]
* CRH (118684372): corticotropin-releasing hormone [K05256]
* GCG (118688906): glucagon [K05259]
* VIP (118685277): vasoactive intestinal peptide [K05264]
* MLN (118696177): motilin [K05265]
* MLNR (118685162): motilin receptor [K05266]
* LEP (118697944): leptin [K05424]
* 118698187: leptin [K05424]
* GH1 (118696598): growth hormone [K05438]
* 118698468: prolactin [K05439]
* PRL (118701642): prolactin [K05439]
* IGF1 (118698030): insulin-like growth factor 1 [K05459]
* SRC (118694559): tyrosine-protein kinase Src [K05704; EC 2.7.10.2]
* DRD5 (118686645): dopamine receptor D5 [K05840]
* 118688534: dopamine receptor D5 [K05840]
* PLCB1 (118684839): phosphatidylinositol phospholipase C, beta [K05858; EC 3.1.4.11]
* PLCB4 (118684866): phosphatidylinositol phospholipase C, beta [K05858; EC 3.1.4.11]
* PLCB2 (118687777): phosphatidylinositol phospholipase C, beta [K05858; EC 3.1.4.11]
* ITGAV (118688785): integrin alpha V [K06487]
* ITGB3 (118696547): integrin beta 3 [K06493]
* ADIPOQ (118690153): adiponectin [K07296]
* ADIPOR1 (118696237): adiponectin receptor [K07297]
* ADIPOR2 (118697878): adiponectin receptor [K07297]
* STK11 (118697172): serine/threonine-protein kinase 11 [K07298; EC 2.7.11.1]
* PRKG1 (118700287): cGMP-dependent protein kinase 1 [K07376; EC 2.7.11.12]
* RAPGEF3 (118697299): Rap guanine nucleotide exchange factor 3 [K08014]
* ADCY1 (118698484): adenylate cyclase 1 [K08041; EC 4.6.1.1]
* ADCY2 (118697414): adenylate cyclase 2 [K08042; EC 4.6.1.1]
* ADCY5 (118688771): adenylate cyclase 5 [K08045; EC 4.6.1.1]
* ADCY6 (118697351): adenylate cyclase 6 [K08046; EC 4.6.1.1]
* ADCY7 (118691198): adenylate cyclase 7 [K08047; EC 4.6.1.1]
* ADCY8 (118701085): adenylate cyclase 8 [K08048; EC 4.6.1.1]
* ADCY9 (118692347): adenylate cyclase 9 [K08049; EC 4.6.1.1]
* SLC16A10 (118685714): MFS transporter, MCT family, solute carrier family 16 (monocarboxylic acid transporters), member 10 [K08187]
* THRB (118701032): thyroid hormone receptor beta [K08362]
* CGA (118685232): glycoprotein hormones alpha chain [K08522]
* ESR1 (118685430): estrogen receptor alpha [K08550]
* APPL1 (118691848): DCC-interacting protein 13 alpha [K08733]
* SLCO1C1 (118697490): solute carrier organic anion transporter family, member 1C [K08747]
* 118697877: solute carrier organic anion transporter family, member 1C [K08747]
* 118696654: signal transducer and activator of transcription 5B [K11224]
* GUCY2C (118698027): heat-stable enterotoxin receptor [K12320; EC 4.6.1.2]
* NPR1 (118695897): atrial natriuretic peptide receptor 1 [K12323; EC 4.6.1.2]
* NPPC (118690019): natriuretic peptide C [K12336]
* NOS1 (118692911): nitric-oxide synthase, brain [K13240; EC 1.14.13.39]
* BMPR1B (118685941): bone morphogenetic protein receptor type-1B [K13578; EC 2.7.11.30]
* IGF2 (118687881): insulin-like growth factor 2 [K13769]
* SLC40A1 (118688834): solute carrier family 40 (iron-regulated transporter), member 1 [K14685]
* HEPHL1 (118688013): hephaestin [K14735; EC 1.16.3.1]
* HEPH (118698855): hephaestin [K14735; EC 1.16.3.1]
* PDYN (118694661): proenkephalin B (prodynorphin) [K15840]
* IRS1 (118690192): insulin receptor substrate 1 [K16172]
* SMAD5 (118692273): mothers against decapentaplegic homolog 5 [K16790]
* PRKG2 (118686720): cGMP-dependent protein kinase 2 [K19477; EC 2.7.11.12]
